2795733.3 (emmamglass/ProbioticsAndWomensHealth): Synthesis and degradation of ketone bodies
Organism: Qaidamihabitans albus
4 reactions and 8 genes.
The model file names no subsystems; reactions are grouped by the subsystem or pathway that their identifiers have in BiGG, VMH, KEGG or MetaCyc, so a group may be only a fragment of its pathway.
Identifiers like svi:Svir_10030 are KEGG genes, often of other species, which seem to stand in for this genome's matching genes.

1. 3-Hydroxybutanoate:Nad+ Oxidoreductase, Glyoxysome (rxn34633_c), EC 1.1.1.30
   (R)-3-Hydroxybutanoate + NAD ⇌ Acetoacetate + NADH + H+  (cytosol)
   Genes: svi:Svir_10030 or sna:Snas_6457

2. Acetoacetate Carboxy-Lyase (Acetone-Forming) (rxn00995_c), EC 4.1.1.4
   H+ + Acetoacetate → Acetone + CO2  (cytosol)
   Genes: cyj:Cyan7822_5322

3. Hydroxymethylglutaryl Coa Synthase, Mitochondrial (rxn30395_c), EC 2.3.3.10, 4.1.3.5
   Acetoacetyl-CoA + H2O + Acetyl-CoA → HMG-CoA + CoA + H+  (cytosol)
   Genes: afg:AFULGI_00026800 or cai:Caci_5351 or mdr:MDOR_39640

4. Hydroxymethylglutaryl Coenzyme A Lyase (rxn27937_c), EC 4.1.3.4
   HMG-CoA → Acetyl-CoA + Acetoacetate  (cytosol)
   Genes: sacc:EYD13_03315 or bsd:BLASA_4991